Propanoyl-CoA degradation in Streptomyces klenkii

Class: Metabolic intermediate metabolism. Proteins placed by automatic annotation (unreviewed entries).

Sub-pathway: succinyl-CoA from propanoyl-CoA
Step 3 of 3: methylmalonyl-CoA mutase (EC 5.4.99.2). Genes: mutA (D7231_28190, A0A3B0AXH8)
  (R)-methylmalonyl-CoA = succinyl-CoA [RHEA:22888]
